Organism: Coffea canephora. Proteins placed by automatic annotation (unreviewed entries).

Sub-pathway: (S)-3-hydroxy-3-methylglutaryl-CoA from 3-isovaleryl-CoA
Step 2 of 3: methylcrotonoyl-CoA carboxylase (EC 6.4.1.4). Genes: GSCOC_T00014446001 (A0A068TMP9)
  3-methylbut-2-enoyl-CoA + hydrogencarbonate + ATP = 3-methyl-(2E)-glutaconyl-CoA + ADP + phosphate + H(+) [RHEA:13589]

Pathway: L-leucine degradation (amino-acid degradation) in Coffea canephora.
